FAD biosynthesis in Daejeonella rubra

Class: Cofactor biosynthesis. Proteins placed by automatic annotation (unreviewed entries).

Sub-pathway: FAD from FMN
Step 1 of 1: FAD synthase (EC 2.7.7.2); riboflavin kinase (EC 2.7.1.26). Genes: SAMN05421813_12040 (A0A1G9VF20)
  FMN + ATP + H(+) = FAD + diphosphate [RHEA:17237]
  riboflavin + ATP = FMN + ADP + H(+) [RHEA:14357]
